Protein translocation > nucleus > nucleocytoplasmic transport > nuclear transport receptor activities
Manihot esculenta, MapMan bin assignment (MapMan store resource 540)

Identifier: 23.5.2.1
Parent bin: Protein translocation > nucleus > nucleocytoplasmic transport
Child terms with annotated genes: Protein translocation > nucleus > nucleocytoplasmic transport > nuclear transport receptor activities > import karyopherin (IMB1) (5); Protein translocation > nucleus > nucleocytoplasmic transport > nuclear transport receptor activities > transport karyopherin (XPO4) (1); Protein translocation > nucleus > nucleocytoplasmic transport > nuclear transport receptor activities > transport karyopherin (XPO5) (1); Protein translocation > nucleus > nucleocytoplasmic transport > nuclear transport receptor activities > export karyopherin (XPO7) (2); Protein translocation > nucleus > nucleocytoplasmic transport > nuclear transport receptor activities > transport karyopherin (MOS14) (1); Protein translocation > nucleus > nucleocytoplasmic transport > nuclear transport receptor activities > transport karyopherin (TNPO3) (1); Protein translocation > nucleus > nucleocytoplasmic transport > nuclear transport receptor activities > transport karyopherin (PLANTKAP) (1); Protein translocation > nucleus > nucleocytoplasmic transport > nuclear transport receptor activities > import karyopherin (IMB2) (2); Protein translocation > nucleus > nucleocytoplasmic transport > nuclear transport receptor activities > import karyopherin (IMB3) (4); Protein translocation > nucleus > nucleocytoplasmic transport > nuclear transport receptor activities > import karyopherin (IMB4) (1); Protein translocation > nucleus > nucleocytoplasmic transport > nuclear transport receptor activities > import karyopherin (IMB5) (1); Protein translocation > nucleus > nucleocytoplasmic transport > nuclear transport receptor activities > import karyopherin (KA120) (1); Protein translocation > nucleus > nucleocytoplasmic transport > nuclear transport receptor activities > export karyopherin (XPO1) (2); Protein translocation > nucleus > nucleocytoplasmic transport > nuclear transport receptor activities > export karyopherin (XPO2) (2); Protein translocation > nucleus > nucleocytoplasmic transport > nuclear transport receptor activities > export karyopherin (XPO3/XPOT) (1)

Protein translocation > nucleus > nucleocytoplasmic transport > nuclear transport receptor activities > import karyopherin (IMB1) (5):
- LOC110614301 (importin subunit beta-1)
- LOC110620999 (importin subunit beta-1)
- LOC110622041 (importin subunit beta-1)
- LOC110625744 (importin subunit beta-1)
- LOC110625764 (importin subunit beta-1)

Protein translocation > nucleus > nucleocytoplasmic transport > nuclear transport receptor activities > transport karyopherin (XPO4) (1):
- LOC110623680 (exportin-4)

Protein translocation > nucleus > nucleocytoplasmic transport > nuclear transport receptor activities > transport karyopherin (XPO5) (1):
- LOC110622147 (protein HASTY 1)

Protein translocation > nucleus > nucleocytoplasmic transport > nuclear transport receptor activities > export karyopherin (XPO7) (2):
LOC110626572, LOC110612706

Protein translocation > nucleus > nucleocytoplasmic transport > nuclear transport receptor activities > transport karyopherin (MOS14) (1):
- LOC110617434 (transportin MOS14)

Protein translocation > nucleus > nucleocytoplasmic transport > nuclear transport receptor activities > transport karyopherin (TNPO3) (1):
LOC110613346

Protein translocation > nucleus > nucleocytoplasmic transport > nuclear transport receptor activities > transport karyopherin (PLANTKAP) (1):
- LOC110601358 (importin beta-like SAD2)

Protein translocation > nucleus > nucleocytoplasmic transport > nuclear transport receptor activities > import karyopherin (IMB2) (2):
LOC110615717, LOC110626322

Protein translocation > nucleus > nucleocytoplasmic transport > nuclear transport receptor activities > import karyopherin (IMB3) (4):
LOC110601741, LOC110622707, LOC110627315, LOC110627649

Protein translocation > nucleus > nucleocytoplasmic transport > nuclear transport receptor activities > import karyopherin (IMB4) (1):
LOC110610979

Protein translocation > nucleus > nucleocytoplasmic transport > nuclear transport receptor activities > import karyopherin (IMB5) (1):
LOC110617455

Protein translocation > nucleus > nucleocytoplasmic transport > nuclear transport receptor activities > import karyopherin (KA120) (1):
LOC110622602

Protein translocation > nucleus > nucleocytoplasmic transport > nuclear transport receptor activities > export karyopherin (XPO1) (2):
LOC110623806, LOC110621778

Protein translocation > nucleus > nucleocytoplasmic transport > nuclear transport receptor activities > export karyopherin (XPO2) (2):
LOC110614491, LOC110615954

Protein translocation > nucleus > nucleocytoplasmic transport > nuclear transport receptor activities > export karyopherin (XPO3/XPOT) (1):
LOC110626738
